Glycerol degradation via glycerol kinase pathway in Pantoea coffeiphila

Class: Polyol metabolism. Proteins placed by automatic annotation (unreviewed entries).

Sub-pathway: sn-glycerol 3-phosphate from glycerol
Step 1 of 1: glycerol kinase (EC 2.7.1.30). Genes: glpK (CQW29_19905, A0A2S9I7K1)
  glycerol + ATP = sn-glycerol 3-phosphate + ADP + H(+) [RHEA:21644]
